D-ribose degradation in Roseiarcus fermentans

Class: Carbohydrate metabolism. Proteins placed by automatic annotation (unreviewed entries).

Sub-pathway: D-ribose 5-phosphate from beta-D-ribopyranose
Step 2 of 2: ribokinase (EC 2.7.1.15). Genes: rbsK (DFR50_15138, A0A366EJG4)
  D-ribose + ATP = D-ribose 5-phosphate + ADP + H(+) [RHEA:13697]
